Chromatin organisation > histone chaperone activities > HIRA histone chaperone complex
Erigeron canadensis, MapMan bin assignment (PLAZA 5.0)

Identifier: 12.2.3
Parent bin: Chromatin organisation > histone chaperone activities
Child terms with annotated genes: Chromatin organisation > histone chaperone activities > HIRA histone chaperone complex > component HIRA (1); Chromatin organisation > histone chaperone activities > HIRA histone chaperone complex > component UBN (1); Chromatin organisation > histone chaperone activities > HIRA histone chaperone complex > component CABIN1 (1)

Chromatin organisation > histone chaperone activities > HIRA histone chaperone complex > component HIRA (1):
- ECA233G5986

Chromatin organisation > histone chaperone activities > HIRA histone chaperone complex > component UBN (1):
- ECA246G2541

Chromatin organisation > histone chaperone activities > HIRA histone chaperone complex > component CABIN1 (1):
- ECA240G1625
